A KEGG organism pathway
Organism: Clostridium saccharolyticum WM1 (Prokaryotes > Bacteria > Clostridia > Lacrimispora)
Projected from a reference pathway through KEGG orthologs, so not all of it need apply to this organism.

Reactions
* Chloroacetaldehyde => Chloroacetic acid. Chloroacetaldehyde + NAD+ + H2O <=> Chloroacetic acid + NADH + H+ (R05286, EC 1.2.1.3). Catalysed by aldehyde dehydrogenase (NAD+): Closa_1722.
* Chloroacetic acid => Glycolate. Chloroacetic acid + H2O <=> Glycolate + Hydrochloric acid (R05287, EC 3.8.1.2). Catalysed by 2-haloacid dehalogenase: Closa_0649.
* trans-3-Chloro-2-propene-1-ol => trans-3-Chloroallyl aldehyde. trans-3-Chloro-2-propene-1-ol + NAD+ <=> trans-3-Chloroallyl aldehyde + NADH + H+ (R05233, EC 1.1.1.1). Catalysed by acetaldehyde dehydrogenase / alcohol dehydrogenase: Closa_4287.
* trans-3-Chloroallyl aldehyde => trans-3-Chloroacrylic acid. trans-3-Chloroallyl aldehyde + H2O <=> trans-3-Chloroacrylic acid + 2 H+ (R05237, EC 1.2.1.3). Catalysed by aldehyde dehydrogenase (NAD+): Closa_1722.
* cis-3-Chloro-2-propene-1-ol => cis-3-Chloroallyl aldehyde. cis-3-Chloro-2-propene-1-ol + NAD+ <=> cis-3-Chloroallyl aldehyde + NADH + H+ (R05234, EC 1.1.1.1). Catalysed by acetaldehyde dehydrogenase / alcohol dehydrogenase: Closa_4287.
* cis-3-Chloroallyl aldehyde => cis-3-Chloroacrylic acid. cis-3-Chloroallyl aldehyde + H2O <=> cis-3-Chloroacrylic acid + 2 H+ (R05238, EC 1.2.1.3). Catalysed by aldehyde dehydrogenase (NAD+): Closa_1722.

The pathway described above: Chloroalkane and chloroalkene degradation - Clostridium saccharolyticum WM1
KEGG pathway csh00625
Class: Metabolism > Xenobiotics biodegradation and metabolism
